Regulon: PSME_00020770 targets
Species: Pseudotsuga menziesii
Database: PlantRegMap
Method: promoter scan with the factor's binding motif, no further support

Genes with the motif in their promoter (1130):
PSME_00000421, PSME_00000449, PSME_00000502, PSME_00000540, PSME_00000582, PSME_00000587, PSME_00000651, PSME_00000663, PSME_00000685, PSME_00000853, PSME_00000863, PSME_00000907, PSME_00000925, PSME_00000930, PSME_00001028, PSME_00001055, PSME_00001073, PSME_00001107, PSME_00001203, PSME_00001229, PSME_00001245, PSME_00001454, PSME_00001582, PSME_00001704, PSME_00001751,
PSME_00001758, PSME_00001803, PSME_00001837, PSME_00001846, PSME_00002051, PSME_00002054, PSME_00002089, PSME_00002119, PSME_00002205, PSME_00002266, PSME_00002313, PSME_00002336, PSME_00002367, PSME_00002477, PSME_00002551, PSME_00002558, PSME_00002594, PSME_00002682, PSME_00002733, PSME_00002802, PSME_00002821, PSME_00003005, PSME_00003066, PSME_00003089, PSME_00003380,
PSME_00003459, PSME_00003490, PSME_00003508, PSME_00003622, PSME_00003682, PSME_00003685, PSME_00003776, PSME_00003799, PSME_00003949, PSME_00004051, PSME_00004067, PSME_00004254, PSME_00004273, PSME_00004364, PSME_00004459, PSME_00004573, PSME_00004724, PSME_00004725, PSME_00004796, PSME_00004838, PSME_00004879, PSME_00004919, PSME_00004931, PSME_00005018, PSME_00005118,
PSME_00005134, PSME_00005176, PSME_00005236, PSME_00005267, PSME_00005303, PSME_00005328, PSME_00005343, PSME_00005359, PSME_00005385, PSME_00005492, PSME_00005642, PSME_00005683, PSME_00005837, PSME_00005842, PSME_00005914, PSME_00005954, PSME_00005965, PSME_00005967, PSME_00006027, PSME_00006054, PSME_00006069, PSME_00006140, PSME_00006164, PSME_00006192, PSME_00006219,
PSME_00006233, PSME_00006243, PSME_00006245, PSME_00006331, PSME_00006332, PSME_00006707, PSME_00006709, PSME_00006767, PSME_00006774, PSME_00006830, PSME_00006974, PSME_00007097, PSME_00007170, PSME_00007249, PSME_00007285, PSME_00007288, PSME_00007368, PSME_00007387, PSME_00007483, PSME_00007484, PSME_00007493, PSME_00007508, PSME_00007542, PSME_00007593, PSME_00007770,
PSME_00007790, PSME_00007800, PSME_00007811, PSME_00007873, PSME_00007895, PSME_00007902, PSME_00007993, PSME_00008016, PSME_00008021, PSME_00008045, PSME_00008065, PSME_00008091, PSME_00008210, PSME_00008244, PSME_00008296, PSME_00008309, PSME_00008313, PSME_00008372, PSME_00008398, PSME_00008446, PSME_00008544, PSME_00008606, PSME_00008628, PSME_00008708, PSME_00008727,
PSME_00008768, PSME_00008922, PSME_00008935, PSME_00008940, PSME_00008951, PSME_00008973, PSME_00009051, PSME_00009098, PSME_00009217, PSME_00009304, PSME_00009327, PSME_00009362, PSME_00009468, PSME_00009482, PSME_00009498, PSME_00009501, PSME_00009527, PSME_00009636, PSME_00009637, PSME_00009663, PSME_00009727, PSME_00009728, PSME_00009752, PSME_00009840, PSME_00009872,
PSME_00009894, PSME_00009895, PSME_00009975, PSME_00010055, PSME_00010166, PSME_00010184, PSME_00010213, PSME_00010247, PSME_00010258, PSME_00010351, PSME_00010355, PSME_00010405, PSME_00010407, PSME_00010492, PSME_00010505, PSME_00010528, PSME_00010646, PSME_00010769, PSME_00010843, PSME_00010864, PSME_00010870, PSME_00010903, PSME_00010913, PSME_00010983, PSME_00011045,
PSME_00011167, PSME_00011174, PSME_00011202, PSME_00011203, PSME_00011209, PSME_00011210, PSME_00011214, PSME_00011242, PSME_00011249, PSME_00011364, PSME_00011437, PSME_00011583, PSME_00011588, PSME_00011624, PSME_00011642, PSME_00011662, PSME_00011731, PSME_00011884, PSME_00011945, PSME_00011958, PSME_00012016, PSME_00012116, PSME_00012126, PSME_00012132, PSME_00012256,
PSME_00012283, PSME_00012320, PSME_00012324, PSME_00012336, PSME_00012379, PSME_00012383, PSME_00012437, PSME_00012504, PSME_00012652, PSME_00012705, PSME_00012709, PSME_00012799, PSME_00012908, PSME_00012921, PSME_00012952, PSME_00012997, PSME_00013022, PSME_00013077, PSME_00013126, PSME_00013206, PSME_00013209, PSME_00013264, PSME_00013284, PSME_00013295, PSME_00013304,
PSME_00013341, PSME_00013385, PSME_00013515, PSME_00013559, PSME_00013600, PSME_00013723, PSME_00013742, PSME_00013821, PSME_00013830, PSME_00013875, PSME_00014041, PSME_00014063, PSME_00014399, PSME_00014409, PSME_00014531, PSME_00014541, PSME_00014567, PSME_00014578, PSME_00014621, PSME_00014626, PSME_00014650, PSME_00014765, PSME_00014922, PSME_00015004, PSME_00015172,
PSME_00015213, PSME_00015310, PSME_00015381, PSME_00015382, PSME_00015390, PSME_00015392, PSME_00015510, PSME_00015612, PSME_00015658, PSME_00015669, PSME_00015720, PSME_00015782, PSME_00015867, PSME_00015949, PSME_00015963, PSME_00016110, PSME_00016165, PSME_00016166, PSME_00016277, PSME_00016288, PSME_00016291, PSME_00016382, PSME_00016389, PSME_00016465, PSME_00016469,
PSME_00016488, PSME_00016489, PSME_00016491, PSME_00016561, PSME_00016588, PSME_00016601, PSME_00016634, PSME_00016779, PSME_00016794, PSME_00016926, PSME_00016951, PSME_00016958, PSME_00017001, PSME_00017095, PSME_00017101, PSME_00017126, PSME_00017246, PSME_00017250, PSME_00017275, PSME_00017417, PSME_00017449, PSME_00017511, PSME_00017525, PSME_00017550, PSME_00017639,
PSME_00017720, PSME_00017726, PSME_00017844, PSME_00017918, PSME_00017961, PSME_00017963, PSME_00017981, PSME_00018076, PSME_00018109, PSME_00018169, PSME_00018173, PSME_00018187, PSME_00018206, PSME_00018238, PSME_00018284, PSME_00018298, PSME_00018299, PSME_00018369, PSME_00018381, PSME_00018502, PSME_00018520, PSME_00018556, PSME_00018639, PSME_00018643, PSME_00018693,
PSME_00018828, PSME_00018905, PSME_00018973, PSME_00018992, PSME_00019009, PSME_00019104, PSME_00019159, PSME_00019172, PSME_00019290, PSME_00019292, PSME_00019297, PSME_00019298, PSME_00019350, PSME_00019372, PSME_00019438, PSME_00019623, PSME_00019624, PSME_00019643, PSME_00019774, PSME_00019804, PSME_00019832, PSME_00019856, PSME_00019898, PSME_00019954, PSME_00019978,
PSME_00020071, PSME_00020113, PSME_00020149, PSME_00020326, PSME_00020339, PSME_00020393, PSME_00020403, PSME_00020416, PSME_00020493, PSME_00020617, PSME_00020647, PSME_00020681, PSME_00020788, PSME_00020863, PSME_00020979, PSME_00021076, PSME_00021145, PSME_00021176, PSME_00021178, PSME_00021189, PSME_00021210, PSME_00021241, PSME_00021302, PSME_00021363, PSME_00021376,
PSME_00021602, PSME_00021662, PSME_00021663, PSME_00021673, PSME_00021739, PSME_00021848, PSME_00021861, PSME_00021897, PSME_00022023, PSME_00022112, PSME_00022114, PSME_00022179, PSME_00022238, PSME_00022278, PSME_00022423, PSME_00022435, PSME_00022470, PSME_00022478, PSME_00022491, PSME_00022535, PSME_00022560, PSME_00022646, PSME_00022672, PSME_00022750, PSME_00022804,
PSME_00022885, PSME_00022889, PSME_00022927, PSME_00022972, PSME_00022992, PSME_00023017, PSME_00023241, PSME_00023326, PSME_00023334, PSME_00023399, PSME_00023427, PSME_00023450, PSME_00023565, PSME_00023568, PSME_00023596, PSME_00023599, PSME_00023620, PSME_00023625, PSME_00023633, PSME_00023634, PSME_00023671, PSME_00023677, PSME_00023697, PSME_00023699, PSME_00023734,
PSME_00023752, PSME_00023817, PSME_00023832, PSME_00023918, PSME_00023994, PSME_00024096, PSME_00024151, PSME_00024220, PSME_00024380, PSME_00024444, PSME_00024458, PSME_00024459, PSME_00024461, PSME_00024462, PSME_00024568, PSME_00024673, PSME_00024682, PSME_00024725, PSME_00024848, PSME_00024881, PSME_00024937, PSME_00025017, PSME_00025041, PSME_00025044, PSME_00025317,
PSME_00025419, PSME_00025484, PSME_00025501, PSME_00025632, PSME_00025667, PSME_00025691, PSME_00025753, PSME_00025894, PSME_00025937, PSME_00026001, PSME_00026024, PSME_00026025, PSME_00026035, PSME_00026042, PSME_00026057, PSME_00026096, PSME_00026097, PSME_00026099, PSME_00026119, PSME_00026125, PSME_00026126, PSME_00026150, PSME_00026260, PSME_00026291, PSME_00026428,
PSME_00026517, PSME_00026545, PSME_00026562, PSME_00026657, PSME_00026670, PSME_00026672, PSME_00026707, PSME_00026715, PSME_00026813, PSME_00026817, PSME_00026840, PSME_00026981, PSME_00027015, PSME_00027089, PSME_00027106, PSME_00027133, PSME_00027145, PSME_00027198, PSME_00027212, PSME_00027243, PSME_00027307, PSME_00027457, PSME_00027782, PSME_00027875, PSME_00027885,
PSME_00027941, PSME_00027981, PSME_00028036, PSME_00028041, PSME_00028064, PSME_00028167, PSME_00028191, PSME_00028192, PSME_00028301, PSME_00028352, PSME_00028368, PSME_00028397, PSME_00028636, PSME_00028667, PSME_00028722, PSME_00028832, PSME_00028837, PSME_00028907, PSME_00028908, PSME_00028918, PSME_00028934, PSME_00028953, PSME_00029113, PSME_00029162, PSME_00029221,
PSME_00029234, PSME_00029436, PSME_00029456, PSME_00029462, PSME_00029523, PSME_00029558, PSME_00029615, PSME_00029709, PSME_00029726, PSME_00029921, PSME_00029929, PSME_00029965, PSME_00029977, PSME_00030049, PSME_00030075, PSME_00030209, PSME_00030243, PSME_00030253, PSME_00030294, PSME_00030314, PSME_00030404, PSME_00030474, PSME_00030584, PSME_00030586, PSME_00030653,
PSME_00030736, PSME_00030806, PSME_00030810, PSME_00030825, PSME_00030960, PSME_00030977, PSME_00031046, PSME_00031049, PSME_00031081, PSME_00031120, PSME_00031163, PSME_00031175, PSME_00031198, PSME_00031428, PSME_00031459, PSME_00031576, PSME_00031578, PSME_00031586, PSME_00031597, PSME_00031769, PSME_00031818, PSME_00031847, PSME_00031932, PSME_00031934, PSME_00031944,
PSME_00031960, PSME_00032014, PSME_00032047, PSME_00032110, PSME_00032154, PSME_00032200, PSME_00032217, PSME_00032225, PSME_00032247, PSME_00032257, PSME_00032281, PSME_00032293, PSME_00032304, PSME_00032317, PSME_00032397, PSME_00032442, PSME_00032468, PSME_00032479, PSME_00032573, PSME_00032666, PSME_00032693, PSME_00032747, PSME_00032756, PSME_00032849, PSME_00032920,
PSME_00033154, PSME_00033207, PSME_00033227, PSME_00033290, PSME_00033378, PSME_00033389, PSME_00033428, PSME_00033468, PSME_00033532, PSME_00033541, PSME_00033600, PSME_00033632, PSME_00033664, PSME_00033724, PSME_00033790, PSME_00033804, PSME_00033954, PSME_00034055, PSME_00034106, PSME_00034116, PSME_00034118, PSME_00034150, PSME_00034251, PSME_00034292, PSME_00034297,
PSME_00034379, PSME_00034396, PSME_00034424, PSME_00034429, PSME_00034430, PSME_00034467, PSME_00034531, PSME_00034589, PSME_00034617, PSME_00034619, PSME_00034646, PSME_00034744, PSME_00034785, PSME_00034801, PSME_00034811, PSME_00034947, PSME_00035033, PSME_00035042, PSME_00035083, PSME_00035088, PSME_00035115, PSME_00035135, PSME_00035153, PSME_00035157, PSME_00035214,
PSME_00035244, PSME_00035286, PSME_00035296, PSME_00035384, PSME_00035616, PSME_00035623, PSME_00035643, PSME_00035699, PSME_00035878, PSME_00036133, PSME_00036244, PSME_00036277, PSME_00036319, PSME_00036329, PSME_00036707, PSME_00036782, PSME_00036794, PSME_00036911, PSME_00036917, PSME_00036932, PSME_00036953, PSME_00036959, PSME_00037028, PSME_00037343, PSME_00037344,
PSME_00037345, PSME_00037371, PSME_00037382, PSME_00037387, PSME_00037411, PSME_00037520, PSME_00037535, PSME_00037543, PSME_00037574, PSME_00037635, PSME_00037650, PSME_00037692, PSME_00037730, PSME_00037767, PSME_00037780, PSME_00037860, PSME_00037887, PSME_00037918, PSME_00037923, PSME_00037929, PSME_00037968, PSME_00037974, PSME_00037996, PSME_00038002, PSME_00038059,
PSME_00038060, PSME_00038108, PSME_00038150, PSME_00038232, PSME_00038263, PSME_00038293, PSME_00038522, PSME_00038621, PSME_00038623, PSME_00038641, PSME_00038675, PSME_00038775, PSME_00038814, PSME_00038816, PSME_00038882, PSME_00038884, PSME_00038909, PSME_00038939, PSME_00039122, PSME_00039149, PSME_00039190, PSME_00039239, PSME_00039273, PSME_00039380, PSME_00039431,
PSME_00039451, PSME_00039465, PSME_00039486, PSME_00039519, PSME_00039568, PSME_00039615, PSME_00039616, PSME_00039728, PSME_00039745, PSME_00039774, PSME_00039797, PSME_00039834, PSME_00039876, PSME_00039891, PSME_00039938, PSME_00039947, PSME_00039977, PSME_00040033, PSME_00040124, PSME_00040125, PSME_00040145, PSME_00040160, PSME_00040177, PSME_00040181, PSME_00040183,
PSME_00040200, PSME_00040256, PSME_00040262, PSME_00040289, PSME_00040304, PSME_00040321, PSME_00040379, PSME_00040382, PSME_00040593, PSME_00040604, PSME_00040731, PSME_00040760, PSME_00040856, PSME_00040878, PSME_00040931, PSME_00040962, PSME_00040972, PSME_00040986, PSME_00041049, PSME_00041054, PSME_00041167, PSME_00041324, PSME_00041464, PSME_00041471, PSME_00041655,
PSME_00041693, PSME_00042019, PSME_00042050, PSME_00042067, PSME_00042129, PSME_00042134, PSME_00042353, PSME_00042402, PSME_00042474, PSME_00042490, PSME_00042502, PSME_00042523, PSME_00042564, PSME_00042734, PSME_00042788, PSME_00042793, PSME_00042836, PSME_00042918, PSME_00042943, PSME_00043156, PSME_00043159, PSME_00043273, PSME_00043315, PSME_00043367, PSME_00043406,
PSME_00043493, PSME_00043620, PSME_00043662, PSME_00043672, PSME_00043727, PSME_00043759, PSME_00043817, PSME_00043826, PSME_00043938, PSME_00044044, PSME_00044146, PSME_00044179, PSME_00044325, PSME_00044342, PSME_00044384, PSME_00044389, PSME_00044445, PSME_00044449, PSME_00044470, PSME_00044491, PSME_00044547, PSME_00044554, PSME_00044580, PSME_00044653, PSME_00044719,
PSME_00044732, PSME_00044746, PSME_00044758, PSME_00044762, PSME_00044775, PSME_00044797, PSME_00044798, PSME_00044800, PSME_00044835, PSME_00044861, PSME_00044903, PSME_00044937, PSME_00044995, PSME_00045054, PSME_00045065, PSME_00045096, PSME_00045167, PSME_00045241, PSME_00045252, PSME_00045287, PSME_00045288, PSME_00045311, PSME_00045347, PSME_00045356, PSME_00045407,
PSME_00045632, PSME_00045676, PSME_00045688, PSME_00045701, PSME_00045709, PSME_00045710, PSME_00045766, PSME_00045783, PSME_00045815, PSME_00045869, PSME_00045978, PSME_00045979, PSME_00045989, PSME_00046006, PSME_00046008, PSME_00046018, PSME_00046137, PSME_00046163, PSME_00046187, PSME_00046212, PSME_00046303, PSME_00046376, PSME_00046488, PSME_00046505, PSME_00046532,
PSME_00046624, PSME_00046727, PSME_00046744, PSME_00046796, PSME_00046869, PSME_00046948, PSME_00046949, PSME_00047044, PSME_00047101, PSME_00047145, PSME_00047463, PSME_00047482, PSME_00047545, PSME_00047643, PSME_00047864, PSME_00047870, PSME_00047906, PSME_00048025, PSME_00048175, PSME_00048280, PSME_00048339, PSME_00048379, PSME_00048400, PSME_00048418, PSME_00048453,
PSME_00048481, PSME_00048497, PSME_00048523, PSME_00048601, PSME_00048646, PSME_00048793, PSME_00048812, PSME_00048823, PSME_00048855, PSME_00048916, PSME_00048929, PSME_00048967, PSME_00049008, PSME_00049020, PSME_00049091, PSME_00049129, PSME_00049162, PSME_00049253, PSME_00049304, PSME_00049307, PSME_00049338, PSME_00049358, PSME_00049414, PSME_00049481, PSME_00049534,
PSME_00049553, PSME_00049573, PSME_00049619, PSME_00049625, PSME_00049634, PSME_00049699, PSME_00049706, PSME_00049742, PSME_00049759, PSME_00049770, PSME_00049774, PSME_00049781, PSME_00049840, PSME_00049848, PSME_00049861, PSME_00050069, PSME_00050078, PSME_00050165, PSME_00050229, PSME_00050263, PSME_00050295, PSME_00050316, PSME_00050377, PSME_00050406, PSME_00050419,
PSME_00050438, PSME_00050510, PSME_00050757, PSME_00050824, PSME_00050874, PSME_00050877, PSME_00050947, PSME_00051002, PSME_00051121, PSME_00051176, PSME_00051223, PSME_00051245, PSME_00051258, PSME_00051420, PSME_00051477, PSME_00051564, PSME_00051580, PSME_00051608, PSME_00051611, PSME_00051716, PSME_00051722, PSME_00051745, PSME_00051775, PSME_00051874, PSME_00051886,
PSME_00051893, PSME_00051906, PSME_00051935, PSME_00051948, PSME_00052071, PSME_00052074, PSME_00052205, PSME_00052239, PSME_00052455, PSME_00052515, PSME_00052516, PSME_00052517, PSME_00052659, PSME_00052666, PSME_00052684, PSME_00052692, PSME_00052785, PSME_00052834, PSME_00052841, PSME_00052964, PSME_00052987, PSME_00053004, PSME_00053043, PSME_00053050, PSME_00053068,
PSME_00053158, PSME_00053179, PSME_00053191, PSME_00053260, PSME_00053281, PSME_00053374, PSME_00053387, PSME_00053481, PSME_00053511, PSME_00053516, PSME_00053539, PSME_00053602, PSME_00053609, PSME_00053612, PSME_00053615, PSME_00053668, PSME_00053676, PSME_00053706, PSME_00053727, PSME_00053747, PSME_00053750, PSME_00053800, PSME_00053805, PSME_00053811, PSME_00053816,
PSME_00053829, PSME_00053911, PSME_00053922, PSME_00053943, PSME_00053957, PSME_00053995, PSME_00054090, PSME_00054103, PSME_00054120, PSME_00054137, PSME_00054153, PSME_00054167, PSME_00054181, PSME_00054188, PSME_00054195, PSME_00054212, PSME_00054290, PSME_00054368, PSME_00054396, PSME_00054510, PSME_00054572, PSME_00054596, PSME_00054642, PSME_00054859, PSME_00054886,
PSME_00054967, PSME_00055038, PSME_00055044, PSME_00055054, PSME_00055075, PSME_00055141, PSME_00055178, PSME_00055207, PSME_00055209, PSME_00055218, PSME_00055453, PSME_00055481, PSME_00055483, PSME_00055536, PSME_00055554, PSME_00055583, PSME_00055591, PSME_00055603, PSME_00055630, PSME_00055637, PSME_00055648, PSME_00055686, PSME_00055720, PSME_00055729, PSME_00055799,
PSME_00055802, PSME_00055831, PSME_00055961, PSME_00055964, PSME_00055986, PSME_00056066, PSME_00056084, PSME_00056090, PSME_00056150, PSME_00056177, PSME_00056309, PSME_00056311, PSME_00056489, PSME_00056532, PSME_00056535, PSME_00056584, PSME_00056598, PSME_00056615, PSME_00056623, PSME_00056686, PSME_00056711, PSME_00056733, PSME_00056911, PSME_00056978, PSME_00056995,
PSME_00057003, PSME_00057091, PSME_00057107, PSME_00057193, PSME_00057242
